Pathway: Glycine, serine and threonine metabolism - Chitinophaga oryzae
KEGG pathway coy00260
Organism: Chitinophaga oryzae (Prokaryotes > Bacteria > Bacteroidota > Chitinophaga)
The steps and any description are KEGG's general ones. This genome's genes are matched to them by orthology.
Class: Metabolism > Amino acid metabolism

Threonine biosynthesis, aspartate => homoserine => threonine (module M00018, complete in this genome)
Step 1: L-Aspartate => 4-Phospho-L-aspartate. ATP + L-Aspartate <=> ADP + 4-Phospho-L-aspartate (R00480, EC 2.7.2.4). Catalysed by aspartate kinase: HF329_02660, HF329_20410; bifunctional aspartokinase / homoserine dehydrogenase 1: thrA (HF329_02530).
Step 2: 4-Phospho-L-aspartate => L-Aspartate 4-semialdehyde. L-Aspartate 4-semialdehyde + Orthophosphate + NADP+ <=> 4-Phospho-L-aspartate + NADPH + H+ (R02291, EC 1.2.1.11). Catalysed by aspartate-semialdehyde dehydrogenase: HF329_26440.
Step 3: L-Aspartate 4-semialdehyde <=> L-Homoserine. L-Homoserine + NAD+ <=> L-Aspartate 4-semialdehyde + NADH + H+ (R01773, EC 1.1.1.3). Catalysed by homoserine dehydrogenase: HF329_31835; bifunctional aspartokinase / homoserine dehydrogenase 1: thrA. Alternatively: L-Homoserine + NADP+ <=> L-Aspartate 4-semialdehyde + NADPH + H+ (R01775, EC 1.1.1.3). Catalysed by homoserine dehydrogenase: HF329_31835; bifunctional aspartokinase / homoserine dehydrogenase 1: thrA.
Step 4: L-Homoserine => O-Phospho-L-homoserine. ATP + L-Homoserine <=> ADP + O-Phospho-L-homoserine (R01771, EC 2.7.1.39). Catalysed by homoserine kinase: HF329_02525.
Step 5: O-Phospho-L-homoserine => L-Threonine. O-Phospho-L-homoserine + H2O <=> L-Threonine + Orthophosphate (R01466, EC 4.2.3.1). Catalysed by threonine synthase: thrC (HF329_02520), HF329_08340, HF329_16550.

Glycine cleavage system (module M00621, complete in this genome)
Step 1: Glycine + Lipoylprotein <=> [Protein]-S8-aminomethyldihydrolipoyllysine + CO2 (R03425, EC 1.4.4.2). Catalysed by glycine cleavage system P protein (glycine dehydrogenase): gcvP (HF329_19145).
Step 2: [Protein]-S8-aminomethyldihydrolipoyllysine + Tetrahydrofolate <=> Dihydrolipoylprotein + 5,10-Methylenetetrahydrofolate + Ammonia (R04125, EC 2.1.2.10). Catalysed by glycine cleavage system T protein (aminomethyltransferase): gcvT (HF329_26075).
Step 3: Dihydrolipoylprotein => Lipoylprotein. Dihydrolipoylprotein + NAD+ <=> Lipoylprotein + NADH + H+ (R03815, EC 1.8.1.4). Catalysed by dihydrolipoyl dehydrogenase: lpdA (HF329_10515), lpdA (HF329_16300).
Step 4: From the substrate of step 2: Glycine + Tetrahydrofolate => Ammonia + 5,10-Methylenetetrahydrofolate. Glycine + Tetrahydrofolate + NAD+ <=> 5,10-Methylenetetrahydrofolate + Ammonia + CO2 + NADH + H+ (R01221, EC 1.4.1.27). Catalysed by glycine cleavage system P protein (glycine dehydrogenase): gcvP; dihydrolipoyl dehydrogenase: lpdA; glycine cleavage system T protein (aminomethyltransferase): gcvT; glycine cleavage system H protein: gcvH (HF329_26990).

Serine biosynthesis, glycerate-3P => serine (module M00020, partly present)
Step 1: 3-Phospho-D-glycerate <=> 3-Phosphonooxypyruvate. 3-Phospho-D-glycerate + NAD+ <=> 3-Phosphonooxypyruvate + NADH + H+ (R01513, EC 1.1.1.95). Catalysed by D-3-phosphoglycerate dehydrogenase / 2-oxoglutarate reductase: HF329_06195, serA (HF329_07190), HF329_22745.
Step 2: 3-Phosphonooxypyruvate <=> O-Phospho-L-serine. O-Phospho-L-serine + 2-Oxoglutarate <=> 3-Phosphonooxypyruvate + L-Glutamate (R04173, EC 2.6.1.52). Catalysed by phosphoserine aminotransferase: serC (HF329_23170).
Step 3: O-Phospho-L-serine => L-Serine. Reaction R00582. No gene is listed for this step.

Further reactions
- Glycine <=> L-Serine. 5,10-Methylenetetrahydrofolate + Glycine + H2O <=> Tetrahydrofolate + L-Serine (R00945, EC 2.1.2.1). Catalysed by glycine hydroxymethyltransferase: HF329_28505.
- L-Serine => Pyruvate. L-Serine <=> Pyruvate + Ammonia (R00220, EC 4.3.1.17, 4.3.1.19). Catalysed by L-serine dehydratase: HF329_16180; threonine dehydratase: ilvA (HF329_19300).
- L-Serine + L-Homocysteine => L-Cystathionine. L-Serine + L-Homocysteine <=> L-Cystathionine + H2O (R01290, EC 4.2.1.22). Catalysed by cystathionine beta-synthase: HF329_06755.
- L-2,4-Diaminobutanoate => 1,3-Diaminopropane. L-2,4-Diaminobutanoate <=> 1,3-Diaminopropane + CO2 (R07650, EC 4.1.1.86). Catalysed by L-2,4-diaminobutyrate decarboxylase: HF329_04830.
- L-Threonine <=> Glycine. L-Threonine <=> Glycine + Acetaldehyde (R00751, EC 4.1.2.48). Catalysed by threonine aldolase: HF329_16160.
- Glycine <=> L-2-Amino-3-oxobutanoic acid. Acetyl-CoA + Glycine <=> CoA + L-2-Amino-3-oxobutanoic acid (R00371, EC 2.3.1.29). Catalysed by glycine C-acetyltransferase: HF329_01035, HF329_07300, HF329_20620, kbl (HF329_24435).
- Glycine <=> L-Allothreonine. L-Allothreonine <=> Glycine + Acetaldehyde (R06171, EC 4.1.2.48). Catalysed by threonine aldolase: HF329_16160.
- L-Threonine => 2-Oxobutanoate. L-Threonine <=> 2-Oxobutanoate + Ammonia (R00996, EC 4.3.1.19). Catalysed by threonine dehydratase: ilvA.
- L-Serine => L-Cysteine. L-Serine + Hydrogen sulfide <=> L-Cysteine + H2O (R00891, EC 4.2.1.22). Catalysed by cystathionine beta-synthase: HF329_06755.
- L-Serine => Phosphatidylserine. CDP-diacylglycerol + L-Serine <=> CMP + Phosphatidylserine (R01800, EC 2.7.8.8). Catalysed by CDP-diacylglycerol---serine O-phosphatidyltransferase: pssA (HF329_30170).
- L-Serine => L-Tryptophan. L-Serine + Indoleglycerol phosphate <=> L-Tryptophan + D-Glyceraldehyde 3-phosphate + H2O (R02722, EC 4.2.1.20). Catalysed by tryptophan synthase alpha chain: HF329_19770; tryptophan synthase beta chain: trpB (HF329_19775).
- D-Glycerate <=> Hydroxypyruvate. D-Glycerate + NAD+ <=> Hydroxypyruvate + NADH + H+ (R01388, EC 1.1.1.29). Catalysed by glycerate dehydrogenase: HF329_20715.
- D-Glycerate => 2-Phospho-D-glycerate. D-Glycerate + ATP <=> 2-Phospho-D-glycerate + ADP (R08572, EC 2.7.1.165). Catalysed by glycerate 2-kinase: HF329_21600.
- 2-Phospho-D-glycerate <=> 3-Phospho-D-glycerate (R01518, EC 5.4.2.12). Catalysed by 2,3-bisphosphoglycerate-independent phosphoglycerate mutase: HF329_26785.

Modules complete in this genome
- Threonine biosynthesis, aspartate => homoserine => threonine (M00018)
- Glycine cleavage system (M00621)
